# Cell cycle organisation > DNA replication > elongation > DNA-tracking platform > PCNA sliding clamp loader complex > component RFC5

Organism: Schrenkiella parvula
Source: MapMan bin assignment (PLAZA 5.0)

Genes assigned to this bin (1):
- Sp5g32630

Identifier: 13.2.3.4.2.5
Parent bin: Cell cycle organisation > DNA replication > elongation > DNA-tracking platform > PCNA sliding clamp loader complex
